UDP-N-acetyl-alpha-D-glucosamine biosynthesis in Thiorhodococcus mannitoliphagus

Class: Nucleotide-sugar biosynthesis. Proteins placed by automatic annotation (unreviewed entries).

Sub-pathway: UDP-N-acetyl-alpha-D-glucosamine from N-acetyl-alpha-D-glucosamine 1-phosphate
Step 1 of 1: UDP-N-acetylglucosamine diphosphorylase (EC 2.7.7.23); glucosamine-1-phosphate N-acetyltransferase (EC 2.3.1.157). Genes: glmU (G3480_02515, A0A6P1DU14)
  N-acetyl-alpha-D-glucosamine 1-phosphate + UTP + H(+) = UDP-N-acetyl-alpha-D-glucosamine + diphosphate [RHEA:13509]
  alpha-D-glucosamine 1-phosphate + acetyl-CoA = N-acetyl-alpha-D-glucosamine 1-phosphate + CoA + H(+) [RHEA:13725]
